Pyridoxal 5'-phosphate salvage in Rubrobacter marinus

Class: Cofactor metabolism. Proteins placed by automatic annotation (unreviewed entries).

Sub-pathway: pyridoxal 5'-phosphate from pyridoxine 5'-phosphate
Step 1 of 1: pyridoxal 5'-phosphate synthase (EC 1.4.3.5). Genes: pdxH (GBA65_16525, A0A6G8Q085)
  pyridoxine 5'-phosphate + O2 = pyridoxal 5'-phosphate + H2O2 [RHEA:15149]
  pyridoxamine 5'-phosphate + O2 + H2O = pyridoxal 5'-phosphate + H2O2 + NH4(+) [RHEA:15817]
